Biotin biosynthesis in Entomobacter blattae

Class: Cofactor biosynthesis. Proteins placed by automatic annotation (unreviewed entries).

Sub-pathway: 7,8-diaminononanoate from 8-amino-7-oxononanoate (SAM route)
Step 1 of 1: adenosylmethionine--8-amino-7-oxononanoate transaminase (EC 2.6.1.62). Genes: bioA (JGUZn3_14770, A0A7H1NSE0)
  (8S)-8-amino-7-oxononanoate + S-adenosyl-L-methionine = S-adenosyl-4-methylsulfanyl-2-oxobutanoate + (7R,8S)-7,8-diammoniononanoate [RHEA:16861]

Sub-pathway: biotin from 7,8-diaminononanoate
Step 1 of 2: dethiobiotin synthase (EC 6.3.3.3). Genes: bioD_2 (JGUZn3_14800, A0A7H1NSE3)
  (7R,8S)-7,8-diammoniononanoate + CO2 + ATP = (4R,5S)-dethiobiotin + ADP + phosphate + 3 H(+) [RHEA:15805]
Step 2 of 2: biotin synthase (EC 2.8.1.6). Genes: bioB (JGUZn3_03820, A0A7H1NPC3)
  (4R,5S)-dethiobiotin + (sulfur carrier)-SH + 2 reduced [2Fe-2S]-[ferredoxin] + 2 S-adenosyl-L-methionine = (sulfur carrier)-H + biotin + 2 5'-deoxyadenosine + 2 L-methionine + 2 oxidized [2Fe-2S]-[ferredoxin] [RHEA:22060]
